Pathway: Vitamin B6 metabolism - Candidatus Lucifugimonas marina
KEGG pathway lmaj00750
Organism: Candidatus Lucifugimonas marina (Prokaryotes > Bacteria > Chloroflexota > Lucifugimonas)
Genes are placed on KEGG's reference pathway by orthology. The organism may not use every step.
Only part of this genome's gene assignments is listed here.
Class: Metabolism > Metabolism of cofactors and vitamins

## Reactions
D-Ribose 5-phosphate + D-Glyceraldehyde 3-phosphate + L-Glutamine => Pyridoxal phosphate. D-Ribose 5-phosphate + D-Glyceraldehyde 3-phosphate + L-Glutamine <=> Pyridoxal phosphate + L-Glutamate + 3 H2O + Orthophosphate (R10089, EC 4.3.3.6). Catalysed by pyridoxal 5'-phosphate synthase pdxS subunit: pdxS (GKN94_11050); pyridoxal 5'-phosphate synthase pdxT subunit: pdxT (GKN94_11055).
O-Phospho-4-hydroxy-L-threonine => 4-Hydroxy-L-threonine. O-Phospho-4-hydroxy-L-threonine + H2O <=> 4-Hydroxy-L-threonine + Orthophosphate (R05086, EC 4.2.3.1). Catalysed by threonine synthase: GKN94_10880.

## Modules complete in this genome
Pyridoxal phosphate biosynthesis, R5P + glyceraldehyde-3P + glutamine => pyridoxal-P (M00916)
